# Arginine and proline metabolism - Streptomyces laurentii
KEGG pathway slau00330
Organism: Streptomyces laurentii (Prokaryotes > Bacteria > Actinomycetota > Streptomyces)
The steps and any description are KEGG's general ones. This genome's genes are matched to them by orthology.
Class: Metabolism > Amino acid metabolism

Proline metabolism (module M00972, complete in this genome):
Step 1: L-Ornithine <=> L-Glutamate 5-semialdehyde. L-Ornithine + 2-Oxoglutarate <=> L-Glutamate 5-semialdehyde + L-Glutamate (R00667, EC 2.6.1.13). Catalysed by ornithine--oxo-acid transaminase: SLA_4696, SLA_6413.
Step 2: L-Glutamate 5-semialdehyde <=> (S)-1-Pyrroline-5-carboxylate. L-Glutamate 5-semialdehyde <=> (S)-1-Pyrroline-5-carboxylate + H2O (R03314). Non-enzymatic.
Step 3: (S)-1-Pyrroline-5-carboxylate <=> L-Proline. L-Proline + NAD+ <=> (S)-1-Pyrroline-5-carboxylate + NADH + H+ (R01248, EC 1.5.1.2). Catalysed by pyrroline-5-carboxylate reductase: SLA_3265. Alternatively: L-Proline + NADP+ <=> (S)-1-Pyrroline-5-carboxylate + NADPH + H+ (R01251, EC 1.5.1.2). Catalysed by pyrroline-5-carboxylate reductase: SLA_3265.
Step 4: L-Proline => (S)-1-Pyrroline-5-carboxylate. L-Proline + Quinone <=> (S)-1-Pyrroline-5-carboxylate + Hydroquinone (R01253, EC 1.5.5.2). Catalysed by proline dehydrogenase: SLA_5413.

Proline biosynthesis, glutamate => proline (module M00015, complete in this genome):
Step 1: L-Glutamate => L-Glutamyl 5-phosphate. ATP + L-Glutamate <=> ADP + L-Glutamyl 5-phosphate (R00239, EC 2.7.2.11). Catalysed by glutamate 5-kinase: SLA_2258.
Step 2: L-Glutamyl 5-phosphate => L-Glutamate 5-semialdehyde. L-Glutamate 5-semialdehyde + Orthophosphate + NADP+ <=> L-Glutamyl 5-phosphate + NADPH + H+ (R03313, EC 1.2.1.41). Catalysed by glutamate-5-semialdehyde dehydrogenase: SLA_2256.
Step 3: L-Glutamate 5-semialdehyde <=> (S)-1-Pyrroline-5-carboxylate. L-Glutamate 5-semialdehyde <=> (S)-1-Pyrroline-5-carboxylate + H2O (R03314). Non-enzymatic.
Step 4: (S)-1-Pyrroline-5-carboxylate <=> L-Proline. Reaction R01251 (SLA_3265), as in step 3 of module M00972.

GABA biosynthesis, eukaryotes, putrescine => GABA (module M00135, complete in this genome):
Step 1: Putrescine => N-Acetylputrescine. Reaction R01156. No gene is listed for this step.
Step 2: N-Acetylputrescine => N4-Acetylaminobutanal. N-Acetylputrescine + H2O + Oxygen <=> N4-Acetylaminobutanal + Ammonia + Hydrogen peroxide (R04025, EC 1.4.3.4). Catalysed by monoamine oxidase: SLA_4885.
Step 3: N4-Acetylaminobutanal => 4-Acetamidobutanoate. N4-Acetylaminobutanal + NAD+ + H2O <=> 4-Acetamidobutanoate + NADH + H+ (R05050, EC 1.2.1.3). Catalysed by aldehyde dehydrogenase (NAD+): SLA_1248, SLA_1943, SLA_3342, SLA_4772, SLA_7471.
Step 4: 4-Acetamidobutanoate => 4-Aminobutanoate. Reaction R01987. No gene is listed for this step.

Polyamine biosynthesis, arginine => ornithine => putrescine (module M00134, partly present):
Step 1: L-Arginine => L-Ornithine. L-Arginine + H2O <=> L-Ornithine + Urea (R00551, EC 3.5.3.1). Catalysed by arginase: SLA_5663. Alternatively: L-Arginine + 2 H2O <=> L-Ornithine + CO2 + 2 Ammonia (R13308, EC 3.5.3.27). Catalysed by arginine dihydrolase: SLA_1863.
Step 2: L-Ornithine => Putrescine. Reaction R00670. No gene is listed for this step.

Polyamine biosynthesis, arginine => agmatine => putrescine => spermidine (module M00133, partly present):
Step 1: L-Arginine => Agmatine. Reaction R00566. No gene is listed for this step.
Step 2: Agmatine => Putrescine. Agmatine + H2O <=> Putrescine + Urea (R01157, EC 3.5.3.11). Catalysed by agmatinase: SLA_7373.
Step 3: New starting compound: S-Adenosyl-L-methionine => S-Adenosylmethioninamine. Reaction R00178. No gene is listed for this step.
Step 4: S-Adenosylmethioninamine + Putrescine => Spermidine. S-Adenosylmethioninamine + Putrescine <=> 5'-Methylthioadenosine + Spermidine (R01920, EC 2.5.1.16). Catalysed by spermidine synthase: SLA_3482.

Further reactions:
  L-Glutamate 5-semialdehyde => L-Glutamate. L-Glutamate 5-semialdehyde + NADP+ + H2O <=> L-Glutamate + NADPH + H+ (R13148, EC 1.2.1.88). Catalysed by 1-pyrroline-5-carboxylate dehydrogenase: SLA_5414.
  4-Guanidinobutanamide => 4-Guanidinobutanoate. 4-Guanidinobutanamide + H2O <=> 4-Guanidinobutanoate + Ammonia (R03180, EC 3.5.1.4). Catalysed by amidase: SLA_0523, SLA_6233.
  Agmatine => N-Carbamoylputrescine. Agmatine + H2O <=> N-Carbamoylputrescine + Ammonia (R01416, EC 3.5.3.12). Catalysed by agmatine deiminase: SLA_5421.
  4-Aminobutyraldehyde => 4-Aminobutanoate. 4-Aminobutyraldehyde + NADP+ + H2O <=> 4-Aminobutanoate + NADPH + H+ (R01986, EC 1.2.1.3). Catalysed by aldehyde dehydrogenase (NAD+): SLA_1248, SLA_1943, SLA_3342, SLA_4772, SLA_7471.
  4-Aminobutyraldehyde => 4-Aminobutanoate. 4-Aminobutyraldehyde + NAD+ + H2O <=> 4-Aminobutanoate + NADH + H+ (R02549, EC 1.2.1.3). Catalysed by aldehyde dehydrogenase (NAD+): SLA_1248, SLA_1943, SLA_3342, SLA_4772, SLA_7471.
  Putrescine => N-Acetylputrescine. Acetyl-CoA + Putrescine <=> CoA + N-Acetylputrescine (R01154, EC 2.3.1.57). Catalysed by diamine N-acetyltransferase: SLA_3162, SLA_3442, SLA_4068.
  Creatinine => N-Methylhydantoin. Creatinine + H2O <=> N-Methylhydantoin + Ammonia (R02922, EC 3.5.4.21). Catalysed by cytosine/creatinine deaminase: SLA_4501.
  L-Glutamate 5-semialdehyde => L-Glutamate. L-Glutamate 5-semialdehyde + NAD+ + H2O <=> L-Glutamate + NADH + H+ (R00245, EC 1.2.1.88). Catalysed by 1-pyrroline-5-carboxylate dehydrogenase: SLA_5414.
  (S)-1-Pyrroline-5-carboxylate => L-Glutamate. (S)-1-Pyrroline-5-carboxylate + NAD+ + 2 H2O <=> L-Glutamate + NADH + H+ (R00707, EC 1.2.1.88). Catalysed by 1-pyrroline-5-carboxylate dehydrogenase: SLA_5414.
  L-1-Pyrroline-3-hydroxy-5-carboxylate => Hydroxyproline. Hydroxyproline + NAD+ <=> L-1-Pyrroline-3-hydroxy-5-carboxylate + NADH + H+ (R03291, EC 1.5.1.2). Catalysed by pyrroline-5-carboxylate reductase: SLA_3265.
  L-1-Pyrroline-3-hydroxy-5-carboxylate => Hydroxyproline. Hydroxyproline + NADP+ <=> L-1-Pyrroline-3-hydroxy-5-carboxylate + NADPH + H+ (R03293, EC 1.5.1.2). Catalysed by pyrroline-5-carboxylate reductase: SLA_3265.
  L-4-Hydroxyglutamate semialdehyde => L-erythro-4-Hydroxyglutamate. L-erythro-4-Hydroxyglutamate + NADH + H+ <=> L-4-Hydroxyglutamate semialdehyde + NAD+ + H2O (R05051, EC 1.2.1.88). Catalysed by 1-pyrroline-5-carboxylate dehydrogenase: SLA_5414.
  L-erythro-4-Hydroxyglutamate => (4R)-4-Hydroxy-2-oxoglutarate. L-erythro-4-Hydroxyglutamate + 2-Oxoglutarate <=> (4R)-4-Hydroxy-2-oxoglutarate + L-Glutamate (R05052, EC 2.6.1.1). Catalysed by aspartate aminotransferase: SLA_3039, SLA_4511.
  L-1-Pyrroline-3-hydroxy-5-carboxylate => L-erythro-4-Hydroxyglutamate. L-1-Pyrroline-3-hydroxy-5-carboxylate + NAD+ + 2 H2O <=> L-erythro-4-Hydroxyglutamate + NADH + H+ (R04444, EC 1.2.1.88). Catalysed by 1-pyrroline-5-carboxylate dehydrogenase: SLA_5414.
  L-1-Pyrroline-3-hydroxy-5-carboxylate => L-erythro-4-Hydroxyglutamate. L-1-Pyrroline-3-hydroxy-5-carboxylate + NADP+ + 2 H2O <=> L-erythro-4-Hydroxyglutamate + NADPH + H+ (R04445, EC 1.2.1.88). Catalysed by 1-pyrroline-5-carboxylate dehydrogenase: SLA_5414.
  L-Proline <=> D-Proline (R01255, EC 5.1.1.4). Catalysed by proline racemase: SLA_0202.
  D-Proline => 1-Pyrroline-2-carboxylate. D-Proline + Oxygen <=> 1-Pyrroline-2-carboxylate + Hydrogen peroxide (R02894, EC 1.4.3.3). Catalysed by D-amino-acid oxidase: SLA_6382.
  Peptide => L-Proline. Peptide + H2O <=> L-Proline + Peptide (R00135, EC 3.4.11.5). Catalysed by proline iminopeptidase: SLA_2548, SLA_3888.

Other genes on the map:
  SLA_2519: agmatinase [K25365; EC 3.5.3.7, 3.5.3.10]

Modules complete in this genome:
  GABA biosynthesis, eukaryotes, putrescine => GABA (M00135)
  Proline biosynthesis, glutamate => proline (M00015)
  Proline degradation, proline => glutamate (M00970)
  Proline metabolism (M00972)
